Photosynthesis > photophosphorylation > photosystem II > assembly > HCF244-OHP assembly factor complex > component OHP2
Spirodela polyrhiza, MapMan bin assignment (PLAZA 5.0)

Identifier: 1.1.1.3.7.3
Parent bin: Photosynthesis > photophosphorylation > photosystem II > assembly > HCF244-OHP assembly factor complex

Genes assigned to this bin (2):
- Spipo0G0048100
- Spipo21G0015500
